Pathway: One carbon pool by folate - Pollutimonas sp. M17
KEGG pathway poll00670
Organism: Pollutimonas sp. M17 (Prokaryotes > Bacteria > Betaproteobacteria > Pollutimonas)
Genes are placed on KEGG's reference pathway by orthology. The organism may not use every step.
Class: Metabolism > Metabolism of cofactors and vitamins

C1-unit interconversion, prokaryotes (module M00140, partly present):
1. Tetrahydrofolate <=> 5,10-Methylenetetrahydrofolate. 5,10-Methylenetetrahydrofolate + Glycine + H2O <=> Tetrahydrofolate + L-Serine (R00945, EC 2.1.2.1). Catalysed by glycine hydroxymethyltransferase: OEG81_02970, OEG81_15170.
2. 5,10-Methylenetetrahydrofolate <=> 5,10-Methenyltetrahydrofolate. 5,10-Methylenetetrahydrofolate + NADP+ <=> 5,10-Methenyltetrahydrofolate + NADPH (R01220, EC 1.5.1.5). Catalysed by methylenetetrahydrofolate dehydrogenase (NADP+) / methenyltetrahydrofolate cyclohydrolase: folD (OEG81_08615).
3. 5,10-Methenyltetrahydrofolate <=> 10-Formyltetrahydrofolate. 5,10-Methenyltetrahydrofolate + H2O <=> 10-Formyltetrahydrofolate + H+ (R01655, EC 3.5.4.9). Catalysed by methylenetetrahydrofolate dehydrogenase (NADP+) / methenyltetrahydrofolate cyclohydrolase: folD.
4. 10-Formyltetrahydrofolate <=> Tetrahydrofolate. Reaction R00943. No gene is listed for this step.

Methionine degradation (module M00035, partly present):
1. L-Methionine => S-Adenosyl-L-methionine. Orthophosphate + Diphosphate + S-Adenosyl-L-methionine <=> ATP + L-Methionine + H2O (R00177, EC 2.5.1.6). Catalysed by S-adenosylmethionine synthetase: metK (OEG81_01790).
2. S-Adenosyl-L-methionine => S-Adenosyl-L-homocysteine. S-Adenosyl-L-methionine + DNA cytosine <=> S-Adenosyl-L-homocysteine + 5-Methylcytosine in DNA (R04858, EC 2.1.1.37). Catalysed by DNA (cytosine-5)-methyltransferase 1: OEG81_05080.
3. S-Adenosyl-L-homocysteine => L-Homocysteine. S-Adenosyl-L-homocysteine + H2O <=> Adenosine + L-Homocysteine (R00192, EC 3.13.2.1). Catalysed by adenosylhomocysteinase: ahcY (OEG81_01800).
4. L-Serine + L-Homocysteine => L-Cystathionine. Reaction R01290. No gene is listed for this step.

Further reactions:
- L-Cystathionine => L-Cysteine. L-Cystathionine + H2O <=> L-Cysteine + Ammonia + 2-Oxobutanoate (R01001, EC 4.4.1.1). Catalysed by cystathionine gamma-lyase: OEG81_04745.
- 5-Methyltetrahydrofolate <=> Tetrahydrofolate. 5-Methyltetrahydrofolate + L-Homocysteine <=> Tetrahydrofolate + L-Methionine (R00946, EC 2.1.1.13). Catalysed by 5-methyltetrahydrofolate--homocysteine methyltransferase: metH (OEG81_16050).
- Tetrahydrofolate <=> 5,10-Methylenetetrahydrofolate. [Protein]-S8-aminomethyldihydrolipoyllysine + Tetrahydrofolate <=> Dihydrolipoylprotein + 5,10-Methylenetetrahydrofolate + Ammonia (R04125, EC 2.1.2.10). Catalysed by glycine cleavage system T protein (aminomethyltransferase): gcvT (OEG81_14540).
- 5,10-Methylenetetrahydrofolate <=> Dihydrofolate. dUMP + 5,10-Methylenetetrahydrofolate <=> Dihydrofolate + dTMP (R02101, EC 2.1.1.45). Catalysed by thymidylate synthase: OEG81_14450.
- Dihydrofolate <=> Tetrahydrofolate. Tetrahydrofolate + NAD+ <=> Dihydrofolate + NADH + H+ (R00936, EC 1.5.1.3). Catalysed by dihydrofolate reductase: OEG81_14455.
- Dihydrofolate <=> Tetrahydrofolate. Tetrahydrofolate + NADP+ <=> Dihydrofolate + NADPH + H+ (R00939, EC 1.5.1.3). Catalysed by dihydrofolate reductase: OEG81_14455.
- 5,10-Methylenetetrahydrofolate => 5-Methyltetrahydrofolate. 5-Methyltetrahydrofolate + NAD+ <=> 5,10-Methylenetetrahydrofolate + NADH + H+ (R07168, EC 1.5.1.54). Catalysed by methylenetetrahydrofolate reductase (NADH): metF (OEG81_01810).
- 5,10-Methenyltetrahydrofolate => Folinic acid. Folinic acid <=> 5,10-Methenyltetrahydrofolate + H2O (R02300, EC 2.1.2.10). Catalysed by glycine cleavage system T protein (aminomethyltransferase): gcvT.
- Folinic acid => 5,10-Methenyltetrahydrofolate. ATP + Folinic acid + H+ <=> ADP + Orthophosphate + 5,10-Methenyltetrahydrofolate (R02301, EC 6.3.3.2). Catalysed by 5-formyltetrahydrofolate cyclo-ligase: OEG81_01815.
- 5,10-Methenyltetrahydrofolate => Tetrahydrofolate. 5'-Phosphoribosylglycinamide + 5,10-Methenyltetrahydrofolate + H2O <=> 5'-Phosphoribosyl-N-formylglycinamide + Tetrahydrofolate (R04326, EC 2.1.2.2). Catalysed by phosphoribosylglycinamide formyltransferase 1: purN (OEG81_07720).
- 10-Formyltetrahydrofolate => Tetrahydrofolate. 10-Formyltetrahydrofolate + H2O <=> Formate + Tetrahydrofolate (R00944, EC 3.5.1.10). Catalysed by formyltetrahydrofolate deformylase: purU (OEG81_13590).
- 10-Formyltetrahydrofolate <=> Tetrahydrofolate. 10-Formyltetrahydrofolate + 5'-Phosphoribosylglycinamide <=> Tetrahydrofolate + 5'-Phosphoribosyl-N-formylglycinamide (R04325, EC 2.1.2.2). Catalysed by phosphoribosylglycinamide formyltransferase 1: purN.
- 10-Formyltetrahydrofolate <=> Tetrahydrofolate. 10-Formyltetrahydrofolate + 1-(5'-Phosphoribosyl)-5-amino-4-imidazolecarboxamide <=> Tetrahydrofolate + 1-(5'-Phosphoribosyl)-5-formamido-4-imidazolecarboxamide (R04560, EC 2.1.2.3). Catalysed by phosphoribosylaminoimidazolecarboxamide formyltransferase / IMP cyclohydrolase: purH (OEG81_13375).
- Folate => Tetrahydrofolate. Tetrahydrofolate + 2 NAD+ <=> Folate + 2 NADH + 2 H+ (R00937, EC 1.5.1.3). Catalysed by dihydrofolate reductase: OEG81_14455.
- Folate => Tetrahydrofolate. Tetrahydrofolate + 2 NADP+ <=> Folate + 2 NADPH + 2 H+ (R00940, EC 1.5.1.3). Catalysed by dihydrofolate reductase: OEG81_14455.
- Folate <=> Dihydrofolate. Dihydrofolate + NAD+ <=> Folate + NADH + H+ (R02235, EC 1.5.1.3). Catalysed by dihydrofolate reductase: OEG81_14455.
- Folate <=> Dihydrofolate. Dihydrofolate + NADP+ <=> Folate + NADPH + H+ (R02236, EC 1.5.1.3). Catalysed by dihydrofolate reductase: OEG81_14455.

Other genes on the map:
- gcvP (OEG81_14530): aminomethyl-transferring glycine dehydrogenase [K00281; EC 1.4.4.2]
- lpdA (OEG81_08075): dihydrolipoyl dehydrogenase [K00382; EC 1.8.1.4]
- OEG81_08600: dihydrolipoyl dehydrogenase [K00382; EC 1.8.1.4]
- lpdA (OEG81_08640): dihydrolipoyl dehydrogenase [K00382; EC 1.8.1.4]
- lpdA (OEG81_12130): dihydrolipoyl dehydrogenase [K00382; EC 1.8.1.4]
- gcvH (OEG81_14535): glycine cleavage system protein GcvH [K02437]

Modules complete in this genome:
- Glycine cleavage system (M00621)
